Malonyl-CoA biosynthesis in Eimeria necatrix

Class: Lipid metabolism. Proteins placed by automatic annotation (unreviewed entries).

Sub-pathway: malonyl-CoA from acetyl-CoA
Step 1 of 1: biotin carboxylase (EC 6.3.4.14); acetyl-CoA carboxylase (EC 6.4.1.2). Genes: ENH_00068070 (U6N237)
  N(6)-biotinyl-L-lysyl-[protein] + hydrogencarbonate + ATP = N(6)-carboxybiotinyl-L-lysyl-[protein] + ADP + phosphate + H(+) [RHEA:13501]
  hydrogencarbonate + acetyl-CoA + ATP = malonyl-CoA + ADP + phosphate + H(+) [RHEA:11308]
